Clusters of the STRING functional association network
Organism: Arachis hypogaea

Mixed, incl. Zinc finger, lateral root primordium type 1, and ALOG family: Ahy_B09g097832, Ahy_B09g097835, Ahy_A08g038381, Ahy_A08g038896, Ahy_A03g010785
Mixed, incl. Protein PALE CRESS, and Zinc finger, lateral root primordium type 1: Ahy_B05g079316, Ahy_A10g049517, Ahy_A09g043400, Ahy_A08g039519, Ahy_A08g041019, Ahy_A03g010900, Ahy_A02g007926
Mixed, incl. Transport of virus in host, cell to cell, and Zinc finger, lateral root primordium type 1: A0A444WQB4, Ahy_B01g051409, Ahy_A07g031072, Ahy_A07g033606, Ahy_A01g003122
Plant bZIP transcription factors, and Serine/Threonine protein kinases, catalytic domain: Ahy_B10g106203, Ahy_B07g086170, Ahy_A10g047063, Ahy_A08g039500, Ahy_A08g041035, Ahy_A03g010621
Mixed, incl. Protein SPIRAL1-like, and Intron splicing facilitator CRS1/CFM2/CFM3: Ahy_B08g092327, Ahy_B01g054974, Ahy_A08g041334, Ahy_A04g019783, Ahy_A02g006460
Mixed, incl. Peptidyl-tRNA hydrolase, and Putative S-adenosyl-L-methionine-dependent methyltransferase: Ahy_B10g105055, Ahy_B03g061702, Ahy_B02g061522, Ahy_B01g056905, Ahy_A07g032633
Mixed, incl. SHORT INTERNODES, C-terminal, and Methyltransferase domain: Ahy_B10g104449, Ahy_B06g084331, Ahy_A10g046999, Ahy_A09g043630, Ahy_A06g026906, Ahy_A02g009250, Ahy_A01g004801
Mostly uncharacterized, incl. Membrane protein ectodomain proteolysis, and Response to L-glutamate: Ahy_B10g104511, Ahy_B10g105744, Ahy_B08g089195, Ahy_B07g087778, Ahy_B07g088503, Ahy_B03g065523, Ahy_B03g068336, Ahy_A10g048378, Ahy_A06g029413, Ahy_A03g010216, Ahy_A03g011648
Mixed, incl. Response to L-glutamate, and Receptor-like protein kinase FERONIA-like: Ahy_B10g105744, Ahy_B08g089195, Ahy_B07g088503, Ahy_B03g065523, Ahy_A10g048378
Mostly uncharacterized, incl. FCS-Like Zinc finger 1/2/3, and F-box protein FBS1-like: Ahy_B10g100554, Ahy_B10g100963, Ahy_B09g097671, Ahy_B05g074217, Ahy_B04g071643, Ahy_B04g071896, Ahy_B04g072435, Ahy_B03g062494, Ahy_B03g063191, Ahy_B03g067701, Ahy_A09g045309, Ahy_A08g039932, Ahy_A06g026270
Mixed, incl. F-box protein FBS1-like, and SHORT INTERNODES, C-terminal: Ahy_B10g100963, Ahy_B09g097671, Ahy_B05g074217, Ahy_B04g071643, Ahy_B03g063191, Ahy_B03g067701, Ahy_A06g026270
Mixed, incl. Escherichia coli YhbY is associated with pre-50S ribosomal subunits, which implies a function in ribosome assembly. GFP fused to a single-domain CRM protein from maize localises to the nucleolus, suggesting that an analogous activity may have been ..., and Ribonuclease III: Ahy_B08g091075, Ahy_B08g091306, Ahy_B07g088334, Ahy_B05g075042, Ahy_B05g077389, Ahy_B03g063892, Ahy_B03g066066, Ahy_B03g066625, Ahy_B02g058076, Ahy_B02g060359, Ahy_B01g053014, Ahy_A10g047301, Ahy_A10g047685, Ahy_A07g033207, Ahy_A06g027657, Ahy_A05g023036, Ahy_A04g018413, Ahy_A04g021522, Ahy_A03g011879, Ahy_A03g012263, Ahy_A03g012382, Ahy_A03g015045, Ahy_A02g009443
Mixed, incl. Escherichia coli YhbY is associated with pre-50S ribosomal subunits, which implies a function in ribosome assembly. GFP fused to a single-domain CRM protein from maize localises to the nucleolus, suggesting that an analogous activity may have been ..., and Ribonuclease III: Ahy_B08g091075, Ahy_B08g091306, Ahy_B07g088334, Ahy_B03g063892, Ahy_B03g066066, Ahy_B03g066625, Ahy_B02g058076, Ahy_B02g060359, Ahy_B01g053014, Ahy_A10g047301, Ahy_A07g033207, Ahy_A06g027657, Ahy_A05g023036, Ahy_A04g018413, Ahy_A03g012382, Ahy_A03g015045, Ahy_A02g009443
Mixed, incl. Ribonuclease III, and Intron splicing facilitator CRS1/CFM2/CFM3: Ahy_B08g091075, Ahy_B07g088334, Ahy_B03g063892, Ahy_B03g066066, Ahy_B03g066625, Ahy_B01g053014, Ahy_A10g047301, Ahy_A07g033207, Ahy_A06g027657, Ahy_A03g012382, Ahy_A03g015045
Mixed, incl. CRS2-associated factor, plant, and Ribonuclease III: Ahy_B08g091075, Ahy_B03g063892, Ahy_B03g066066, Ahy_A10g047301, Ahy_A06g027657
Mixed, incl. Protein PSK SIMULATOR, and ZF-HD protein dimerisation region: Ahy_B07g087962, Ahy_B05g078122, Ahy_B03g067111, Ahy_B01g052754, Ahy_A09g042221, Ahy_A09g043662, Ahy_A08g038921, Ahy_A08g041014, Ahy_A06g026221, Ahy_A04g017657, Ahy_A03g011167, Ahy_A03g011637
Mixed, incl. Plant AUGMIN subunit 7, and Protein PSK SIMULATOR: Ahy_B07g087962, Ahy_B01g052754, Ahy_A09g042221, Ahy_A09g043662, Ahy_A08g041014, Ahy_A03g011637
Plant bZIP transcription factors, and Abscisic acid-activated signaling pathway: Ahy_B10g103110, Ahy_B09g099733, Ahy_B06g083256, Ahy_B03g062280, Ahy_B01g052636, Ahy_A10g048985, Ahy_A10g050334, Ahy_A08g037919, Ahy_A07g034220, Ahy_A06g028853, Ahy_A05g024708, Ahy_A03g015494, Ahy_A01g004898
Transcription factor IND-like, and Myb/SANT-like DNA-binding domain 4: Ahy_B09g095076, Ahy_B09g099840, Ahy_B04g069637, Ahy_A09g042031, Ahy_A09g046348, Ahy_A04g021057
Mixed, incl. Pentatricopeptide repeat-containing protein EMB1417-like, and Kazal type serine protease inhibitors: A0A444WRD7, A0A444WVK0, Ahy_B10g101533, Ahy_B10g104109, Ahy_B08g094312, Ahy_B07g086750, Ahy_B07g086886, Ahy_B07g088064, Ahy_B06g079945, Ahy_B05g073833, Ahy_B03g066496, Ahy_B02g060360, Ahy_B01g056403, Ahy_A10g048783, Ahy_A10g051026, Ahy_A10g051279, Ahy_A09g042388, Ahy_A07g031809, Ahy_A07g033003, Ahy_A07g033501, Ahy_A07g034407, Ahy_A07g036406, Ahy_A05g021844, Ahy_A04g017098, Ahy_A04g020586, Ahy_A03g014925, Ahy_A02g005471, Ahy_A02g007690, Ahy_A01g000101, Ahy_A01g000534, Ahy_A01g003759
Mixed, incl. Pentatricopeptide repeat-containing protein EMB1417-like, and Kazal type serine protease inhibitors: A0A444WVK0, Ahy_B10g101533, Ahy_B10g104109, Ahy_B08g094312, Ahy_B07g086750, Ahy_B07g086886, Ahy_B07g088064, Ahy_B06g079945, Ahy_B03g066496, Ahy_B02g060360, Ahy_B01g056403, Ahy_A10g048783, Ahy_A10g051026, Ahy_A10g051279, Ahy_A09g042388, Ahy_A07g031809, Ahy_A07g033003, Ahy_A07g033501, Ahy_A07g034407, Ahy_A04g017098, Ahy_A04g020586, Ahy_A03g014925, Ahy_A02g005471, Ahy_A02g007690, Ahy_A01g000101, Ahy_A01g000534
Mixed, incl. Pentatricopeptide repeat-containing protein EMB1417-like, and Kazal type serine protease inhibitors: A0A444WVK0, Ahy_B10g101533, Ahy_B10g104109, Ahy_B08g094312, Ahy_B07g086750, Ahy_B07g086886, Ahy_B06g079945, Ahy_B03g066496, Ahy_B02g060360, Ahy_B01g056403, Ahy_A10g051026, Ahy_A10g051279, Ahy_A09g042388, Ahy_A07g031809, Ahy_A07g033003, Ahy_A04g017098, Ahy_A03g014925, Ahy_A02g007690, Ahy_A01g000101, Ahy_A01g000534
Mixed, incl. Pentatricopeptide repeat-containing protein EMB1417-like, and Kazal type serine protease inhibitors: A0A444WVK0, Ahy_B10g101533, Ahy_B10g104109, Ahy_B07g086750, Ahy_B07g086886, Ahy_B03g066496, Ahy_B01g056403, Ahy_A10g051026, Ahy_A10g051279, Ahy_A09g042388, Ahy_A04g017098, Ahy_A03g014925, Ahy_A02g007690, Ahy_A01g000101, Ahy_A01g000534
Mixed, incl. Protein TIC110, chloroplastic, and Kazal type serine protease inhibitors: Ahy_B07g086750, Ahy_B07g086886, Ahy_B03g066496, Ahy_A10g051279, Ahy_A03g014925, Ahy_A01g000101, Ahy_A01g000534
Plant bZIP transcription factors, and Abscisic acid-activated signaling pathway: Ahy_B10g103110, Ahy_B03g062280, Ahy_A10g048985, Ahy_A06g028853, Ahy_A01g004898
Mixed, incl. Pentatricopeptide repeat-containing protein EMB1417-like, and LOB domain-containing protein: Ahy_B10g101533, Ahy_B10g104109, Ahy_B01g056403, Ahy_A10g051026, Ahy_A09g042388, Ahy_A04g017098, Ahy_A02g007690
Mixed, incl. Kazal type serine protease inhibitors, and Pentatricopeptide repeat-containing protein EMB1417-like: Ahy_B08g094312, Ahy_B06g079945, Ahy_B02g060360, Ahy_A07g031809, Ahy_A07g033003
Mixed, incl. Kazal type serine protease inhibitors, and Pentatricopeptide repeat-containing protein EMB1417-like: Ahy_B07g088064, Ahy_A10g048783, Ahy_A07g033501, Ahy_A07g034407, Ahy_A04g020586, Ahy_A02g005471
Mixed, incl. Outer envelope pore protein 37-like, and VCB complex: Ahy_B05g079285, Ahy_B01g056293, Ahy_A08g039186, Ahy_A07g035347, Ahy_A06g026334
Mixed, incl. FCS-Like Zinc finger 8/MARD1, and Transcription factor, TCP: A0A444WQE7, Ahy_B10g102873, Ahy_B10g105242, Ahy_B08g090019, Ahy_B03g062906, Ahy_B02g058219, Ahy_B01g056632, Ahy_A10g047871, Ahy_A09g042375, Ahy_A09g045117, Ahy_A08g039879, Ahy_A08g039917, Ahy_A08g040532, Ahy_A07g032311, Ahy_A07g033610, Ahy_A07g033608, Ahy_A07g033912, Ahy_A07g036697, Ahy_A06g028305, Ahy_A05g025009, Ahy_A04g020067, Ahy_A03g011236, Ahy_A02g008741
Mixed, incl. FCS-Like Zinc finger 8/MARD1, and AP2 domain: A0A444WQE7, Ahy_B10g105242, Ahy_B08g090019, Ahy_B03g062906, Ahy_B02g058219, Ahy_B01g056632, Ahy_A08g039879, Ahy_A08g039917, Ahy_A08g040532, Ahy_A07g033610, Ahy_A07g033608, Ahy_A06g028305, Ahy_A02g008741
Mixed, incl. AP2 domain, and SHORT INTERNODES, C-terminal: A0A444WQE7, Ahy_B08g090019, Ahy_B02g058219, Ahy_B01g056632, Ahy_A08g039879, Ahy_A08g039917, Ahy_A08g040532, Ahy_A07g033608
Mixed, incl. CYC/TB1, R domain, and Ninja family: Ahy_B10g102873, Ahy_A10g047871, Ahy_A09g042375, Ahy_A07g032311, Ahy_A07g033912, Ahy_A05g025009, Ahy_A04g020067
Mixed, incl. mRNA editing complex, and AUX/IAA protein: Ahy_B03g061930, Ahy_B01g055083, Ahy_A08g038442, Ahy_A08g039324, Ahy_A02g005357
Mixed, incl. FCS-Like Zinc finger 12/13/14, and Zf-FLZ domain: Ahy_B09g099401, Ahy_B07g088196, Ahy_B07g088195, Ahy_B05g074583, Ahy_B01g052783, Ahy_B01g055662, Ahy_A10g046830, Ahy_A07g031702, Ahy_A07g036894, Ahy_A05g023389, Ahy_A01g000993
Mixed, incl. FCS-Like Zinc finger 12/13/14, and Zf-FLZ domain: Ahy_B07g088196, Ahy_B05g074583, Ahy_B01g055662, Ahy_A07g031702, Ahy_A07g036894, Ahy_A01g000993
Mixed, incl. FCS-Like Zinc finger 12/13/14, and MACPF domain-containing protein CAD1/NSL1-like: Ahy_B09g099401, Ahy_B07g088195, Ahy_B01g052783, Ahy_A10g046830, Ahy_A05g023389
Mixed, incl. FCS-Like Zinc finger 8/MARD1, and Multi antimicrobial extrusion protein DinF-like: Ahy_B07g086386, Ahy_B04g070068, Ahy_B02g060159, Ahy_A10g050994, Ahy_A09g041501, Ahy_B09g100143
AUX/IAA domain: A0A444WVX1, Ahy_B10g101116, Ahy_B09g095006, Ahy_B09g096135, Ahy_B09g096953, Ahy_B09g097510, Ahy_B09g097742, Ahy_B09g097723, Ahy_B08g094425, Ahy_B06g079843, Ahy_B06g079922, Ahy_B06g081502, Ahy_B06g081907, Ahy_B06g084078, Ahy_B05g074787, Ahy_B04g069281, Ahy_B04g072734, Ahy_B03g062889, Ahy_B03g063160, Ahy_B03g064989, Ahy_B03g065278, Ahy_B03g066045, Ahy_B02g057581, Ahy_B02g058359, Ahy_B02g058806, Ahy_B02g060744, Ahy_A09g043472, Ahy_A09g043485, Ahy_A09g044393, Ahy_A08g037630, Ahy_A08g038618, Ahy_A07g033338, Ahy_A07g034628, Ahy_A07g037373, Ahy_A06g026254, Ahy_A06g026425, Ahy_A06g027689, Ahy_A05g023212, Ahy_A04g019501, Ahy_A04g021374, Ahy_A03g011227, Ahy_A03g011502, Ahy_A03g011707, Ahy_A03g013723, Ahy_A03g014416, Ahy_A02g005102, Ahy_A02g005815, Ahy_A02g006006, Ahy_A02g008861, Ahy_A02g009360, Ahy_A01g000570
AUX/IAA domain: A0A444WVX1, Ahy_B10g101116, Ahy_B09g095006, Ahy_B09g096135, Ahy_B09g096953, Ahy_B09g097510, Ahy_B09g097742, Ahy_B09g097723, Ahy_B08g094425, Ahy_B06g079843, Ahy_B06g079922, Ahy_B06g081502, Ahy_B06g081907, Ahy_B05g074787, Ahy_B04g069281, Ahy_B04g072734, Ahy_B03g062889, Ahy_B03g063160, Ahy_B03g065278, Ahy_B02g057581, Ahy_B02g058359, Ahy_B02g058806, Ahy_B02g060744, Ahy_A09g043472, Ahy_A09g043485, Ahy_A09g044393, Ahy_A08g037630, Ahy_A08g038618, Ahy_A07g033338, Ahy_A07g034628, Ahy_A07g037373, Ahy_A06g026254, Ahy_A06g026425, Ahy_A06g027689, Ahy_A05g023212, Ahy_A04g019501, Ahy_A04g021374, Ahy_A03g011707, Ahy_A03g013723, Ahy_A03g014416, Ahy_A02g005102, Ahy_A02g005815, Ahy_A02g006006, Ahy_A02g008861, Ahy_A02g009360
